Vibrio_splendidus_S51_bc46_testmultiplegenomes (TheMEMOLab/SalmonMicrobialGenomeAtlas_SMGA): Purine catabolism
Organism: Vibrio splendidus
14 reactions and 21 genes.

reaction | equation | compartment | EC | gene rule | PMID
5-Hydroxyisourate amidohydrolase | 5-Hydroxyisourate + Water ⇌ 5-Hydroxy-2-oxo-4-ureido-2,5-dihydro-1H-imidazole-5-carboxylate + proton | cytosol | - | Vibrio_splendidus_S51_bc46__testmultiplegenomes.RAST.CDS.4408 | -
Adenosine Deaminase | Adenosine + Water + proton → Inosine + Ammonium | cytosol | 3.5.4.4 | Vibrio_splendidus_S51_bc46__testmultiplegenomes.RAST.CDS.3579 or Vibrio_splendidus_S51_bc46__testmultiplegenomes.RAST.CDS.2503 or Vibrio_splendidus_S51_bc46__testmultiplegenomes.RAST.CDS.4126 | -
Purine-Nucleoside Phosphorylase (Inosine) | Inosine + hydrogenphosphate ⇌ Hypoxanthine + alpha-D-Ribose 1-phosphate | cytosol | 2.4.2.1, 2.4.2.15 | Vibrio_splendidus_S51_bc46__testmultiplegenomes.RAST.CDS.3965 or Vibrio_splendidus_S51_bc46__testmultiplegenomes.RAST.CDS.2561 | -
Purine-Nucleoside Phosphorylase (Deoxyinosine) | Deoxyinosine + hydrogenphosphate ⇌ 2-Deoxy-D-ribose 1-phosphate + Hypoxanthine | cytosol | 2.4.2.1, 2.4.2.4 | Vibrio_splendidus_S51_bc46__testmultiplegenomes.RAST.CDS.3965 or Vibrio_splendidus_S51_bc46__testmultiplegenomes.RAST.CDS.2561 | -
Purine-Nucleoside Phosphorylase (Deoxyadenosine) | 2-deoxyadenosine + hydrogenphosphate ⇌ 2-Deoxy-D-ribose 1-phosphate + Adenine | cytosol | 2.4.2.1 | Vibrio_splendidus_S51_bc46__testmultiplegenomes.RAST.CDS.3965 or Vibrio_splendidus_S51_bc46__testmultiplegenomes.RAST.CDS.2561 | -
Purine-Nucleoside Phosphorylase (Deoxyguanosine) | Deoxyguanosine + hydrogenphosphate ⇌ 2-Deoxy-D-ribose 1-phosphate + Guanine | cytosol | 2.4.2.1, 2.4.2.4 | Vibrio_splendidus_S51_bc46__testmultiplegenomes.RAST.CDS.2561 or Vibrio_splendidus_S51_bc46__testmultiplegenomes.RAST.CDS.3965 | -
Guanine Deaminase | Guanine + Water + proton → Ammonium + Xanthine | cytosol | 3.5.4.3 | Vibrio_splendidus_S51_bc46__testmultiplegenomes.RAST.CDS.4405 or Vibrio_splendidus_S51_bc46__testmultiplegenomes.RAST.CDS.4432 | -
Xanthine phosphoribosyltransferase, reversible | Diphosphate + Xanthosine 5-phosphate ⇌ 5-Phospho-alpha-D-ribose 1-diphosphate + Xanthine | cytosol | - | Vibrio_splendidus_S51_bc46__testmultiplegenomes.RAST.CDS.2496 | -
Xanthine:NAD+ Oxidoreductase | Water + Nicotinamide adenine dinucleotide + Xanthine → proton + Nicotinamide adenine dinucleotide - reduced + Urate | cytosol | - | Vibrio_splendidus_S51_bc46__testmultiplegenomes.RAST.CDS.4435 and Vibrio_splendidus_S51_bc46__testmultiplegenomes.RAST.CDS.4434 and Vibrio_splendidus_S51_bc46__testmultiplegenomes.RAST.CDS.4435 | -
Purine-Nucleoside Phosphorylase (Guanosine) | Guanosine + hydrogenphosphate ⇌ Guanine + alpha-D-Ribose 1-phosphate | cytosol | 2.4.2.1, 2.4.2.15 | Vibrio_splendidus_S51_bc46__testmultiplegenomes.RAST.CDS.3965 or Vibrio_splendidus_S51_bc46__testmultiplegenomes.RAST.CDS.2561 | -
Allantoate amidinohydrolase | allantoate + Water ⇌ (-)-Ureidoglycolate + Urea | cytosol | - | Vibrio_splendidus_S51_bc46__testmultiplegenomes.RAST.CDS.4412 | -
Ap5A hydrolase | P1,P5-Bis(5-adenosyl) pentaphosphate + Water → ADP + ATP + 2 proton | cytosol | 3.6.1.61 | Vibrio_splendidus_S51_bc46__testmultiplegenomes.RAST.CDS.377 | -
5-Nucleotidase (IMP) | Water + IMP → Inosine + hydrogenphosphate | cytosol | 3.1.3.5, 3.1.3.99 | Vibrio_splendidus_S51_bc46__testmultiplegenomes.RAST.CDS.2679 or (Vibrio_splendidus_S51_bc46__testmultiplegenomes.RAST.CDS.3924 or Vibrio_splendidus_S51_bc46__testmultiplegenomes.RAST.CDS.747 or Vibrio_splendidus_S51_bc46__testmultiplegenomes.RAST.CDS.3471 or Vibrio_splendidus_S51_bc46__testmultiplegenomes.RAST.CDS.675) or (Vibrio_splendidus_S51_bc46__testmultiplegenomes.RAST.CDS.3090 or Vibrio_splendidus_S51_bc46__testmultiplegenomes.RAST.CDS.576) | -
Guanosine 5-Triphosphate Pyrophosphohydrolase | GTP + Water → GMP + proton + Diphosphate | cytosol | - | Vibrio_splendidus_S51_bc46__testmultiplegenomes.RAST.CDS.2686 | -

Genes: Vibrio_splendidus_S51_bc46__testmultiplegenomes.RAST.CDS.4408, Vibrio_splendidus_S51_bc46__testmultiplegenomes.RAST.CDS.3579, Vibrio_splendidus_S51_bc46__testmultiplegenomes.RAST.CDS.2503, Vibrio_splendidus_S51_bc46__testmultiplegenomes.RAST.CDS.4126, Vibrio_splendidus_S51_bc46__testmultiplegenomes.RAST.CDS.4412, Vibrio_splendidus_S51_bc46__testmultiplegenomes.RAST.CDS.377, Vibrio_splendidus_S51_bc46__testmultiplegenomes.RAST.CDS.4405, Vibrio_splendidus_S51_bc46__testmultiplegenomes.RAST.CDS.4432, Vibrio_splendidus_S51_bc46__testmultiplegenomes.RAST.CDS.2679, Vibrio_splendidus_S51_bc46__testmultiplegenomes.RAST.CDS.3924, Vibrio_splendidus_S51_bc46__testmultiplegenomes.RAST.CDS.747, Vibrio_splendidus_S51_bc46__testmultiplegenomes.RAST.CDS.3471, Vibrio_splendidus_S51_bc46__testmultiplegenomes.RAST.CDS.675, Vibrio_splendidus_S51_bc46__testmultiplegenomes.RAST.CDS.3090, Vibrio_splendidus_S51_bc46__testmultiplegenomes.RAST.CDS.576, Vibrio_splendidus_S51_bc46__testmultiplegenomes.RAST.CDS.3965, Vibrio_splendidus_S51_bc46__testmultiplegenomes.RAST.CDS.2561, Vibrio_splendidus_S51_bc46__testmultiplegenomes.RAST.CDS.2496, Vibrio_splendidus_S51_bc46__testmultiplegenomes.RAST.CDS.2686, Vibrio_splendidus_S51_bc46__testmultiplegenomes.RAST.CDS.4435, Vibrio_splendidus_S51_bc46__testmultiplegenomes.RAST.CDS.4434